EMBL GEMs Brevibacterium sandarakinum DSM 22082: Glycine, serine, alanine, and threonine metabolism
Organism: Brevibacterium sandarakinum DSM 22082
3 reactions and 3 genes.
The model file names no subsystems; reactions are grouped by the subsystem or pathway that their identifiers have in BiGG, VMH, KEGG or MetaCyc, so a group may be only a fragment of its pathway.

- L-Homoserine + NAD+ <=> L-Aspartate 4-semialdehyde + H+ + NADH in the cytosol. HSDx (EC 1.1.1.3), encoded by WP_092101720.1.
- L-Allo-threonine => Acetaldehyde + Glycine in the cytosol. L-allo-Threonine Aldolase (EC 4.1.2.5), encoded by WP_092104706.1 or WP_092106947.1.
- L-Threonine => Acetaldehyde + Glycine in the cytosol. Threonine aldolase (EC 4.1.2.5), encoded by WP_092106947.1.

Genes: WP_092101720.1, WP_092104706.1, WP_092106947.1